A KEGG organism pathway
Organism: Cynara cardunculus var. scolymus (artichoke) (Eukaryotes > Plants > Eudicots > Daisy family)
Projected from a reference pathway through KEGG orthologs, so not all of it need apply to this organism.

## Reaction sequence 1
1. Uracil <=> 5,6-Dihydrouracil. 5,6-Dihydrouracil + NADP+ <=> Uracil + NADPH + H+ (R00978, EC 1.3.1.2). Catalysed by dihydropyrimidine dehydrogenase (NADP+): 112510145.
2. 5,6-Dihydrouracil <=> 3-Ureidopropionate. 5,6-Dihydrouracil + H2O <=> 3-Ureidopropionate (R02269, EC 3.5.2.2). Catalysed by dihydropyrimidinase: 112529157.
3. 3-Ureidopropionate => beta-Alanine. 3-Ureidopropionate + H2O <=> beta-Alanine + CO2 + Ammonia (R00905, EC 3.5.1.6). Catalysed by beta-ureidopropionase: 112516752.
4. New starting compound: Thymine <=> (R)-5,6-Dihydrothymine. (R)-5,6-Dihydrothymine + NADP+ <=> Thymine + NADPH + H+ (R01415, EC 1.3.1.2). Catalysed by dihydropyrimidine dehydrogenase (NADP+): 112510145.
5. (R)-5,6-Dihydrothymine <=> (R)-3-Ureidoisobutyrate. (R)-5,6-Dihydrothymine + H2O <=> (R)-3-Ureidoisobutyrate (R03055, EC 3.5.2.2). Catalysed by dihydropyrimidinase: 112529157.
6. (R)-3-Ureidoisobutyrate => (R)-3-Amino-2-methylpropanoate. (R)-3-Ureidoisobutyrate + H2O <=> (R)-3-Amino-2-methylpropanoate + CO2 + Ammonia (R04666, EC 3.5.1.6). Catalysed by beta-ureidopropionase: 112516752.

## Reaction sequence 2
1. UDP => dUDP. dUDP + Thioredoxin disulfide + H2O <=> Thioredoxin + UDP (R02018, EC 1.17.4.1). Catalysed by ribonucleoside-diphosphate reductase subunit M1: 112515319; ribonucleoside-diphosphate reductase subunit M2: 112522037, 112512443.
2. dUDP <=> dUTP. ATP + dUDP <=> ADP + dUTP (R02331, EC 2.7.4.6). Catalysed by nucleoside-diphosphate kinase: 112508887, 112527464, 112519757.
3. dUTP => dUMP. dUTP + H2O <=> dUMP + Diphosphate (R02100, EC 3.6.1.23). Catalysed by dUTP diphosphatase: 112513357.
4. dUMP => dTMP. dUMP + 5,10-Methylenetetrahydrofolate <=> Dihydrofolate + dTMP (R02101, EC 2.1.1.45). Catalysed by dihydrofolate reductase / thymidylate synthase: 112500613, 112516607.
5. dTMP => dTDP. ATP + dTMP <=> ADP + dTDP (R02094, EC 2.7.4.9). Catalysed by dTMP kinase: LOC112518708 (112518708).
6. dTDP <=> dTTP. ATP + dTDP <=> ADP + dTTP (R02093, EC 2.7.4.6). Catalysed by nucleoside-diphosphate kinase: 112508887, 112527464, 112519757.

## Reaction sequence 3
1. UMP <=> UDP. ATP + UMP <=> ADP + UDP (R00158, EC 2.7.4.14, 2.7.4.22). Catalysed by uridylate kinase: 112515936; UMP-CMP kinase: 112501087, 112522723, 112519546.
2. UDP <=> UTP. ATP + UDP <=> ADP + UTP (R00156, EC 2.7.4.6). Catalysed by nucleoside-diphosphate kinase: 112508887, 112527464, 112519757.
3. UTP => CTP. ATP + UTP + Ammonia <=> ADP + Orthophosphate + CTP (R00571, EC 6.3.4.2). Catalysed by CTP synthase: 112512518, 112510788, 112512038. Alternatively: ATP + UTP + L-Glutamine + H2O <=> ADP + Orthophosphate + CTP + L-Glutamate (R00573, EC 6.3.4.2). Catalysed by CTP synthase: 112512518, 112510788, 112512038.
4. CTP <=> CDP. ATP + CDP <=> ADP + CTP (R00570, EC 2.7.4.6). Catalysed by nucleoside-diphosphate kinase: 112508887, 112527464, 112519757.

## Reaction sequence 4
1. ADP => dADP. dADP + Thioredoxin disulfide + H2O <=> Thioredoxin + ADP (R02017, EC 1.17.4.1). Catalysed by ribonucleoside-diphosphate reductase subunit M1: 112515319; ribonucleoside-diphosphate reductase subunit M2: 112522037, 112512443.
2. dADP => dATP. ATP + dADP <=> ADP + dATP (R01137, EC 2.7.4.6). Catalysed by nucleoside-diphosphate kinase: 112508887, 112527464, 112519757.
3. New starting compound: GDP => dGDP. dGDP + Thioredoxin disulfide + H2O <=> GDP + Thioredoxin (R02019, EC 1.17.4.1). Catalysed by ribonucleoside-diphosphate reductase subunit M1: 112515319; ribonucleoside-diphosphate reductase subunit M2: 112522037, 112512443.
4. dGDP => dGTP. ATP + dGDP <=> ADP + dGTP (R01857, EC 2.7.4.6). Catalysed by nucleoside-diphosphate kinase: 112508887, 112527464, 112519757.
5. New starting compound: CDP => dCDP. dCDP + Thioredoxin disulfide + H2O <=> Thioredoxin + CDP (R02024, EC 1.17.4.1). Catalysed by ribonucleoside-diphosphate reductase subunit M1: 112515319; ribonucleoside-diphosphate reductase subunit M2: 112522037, 112512443.
6. dCDP <=> dCTP. ATP + dCDP <=> ADP + dCTP (R02326, EC 2.7.4.6). Catalysed by nucleoside-diphosphate kinase: 112508887, 112527464, 112519757.
7. New starting compound: UDP => dUDP. Reaction R02018 (112515319, 112522037, 112512443), as in step 1 of reaction sequence 2.
8. dUDP <=> dUTP. Reaction R02331 (112508887, 112527464, 112519757), as in step 2 of reaction sequence 2.

## Further reactions
* L-Glutamine => Carbamoyl phosphate. 2 ATP + L-Glutamine + HCO3- + H2O <=> 2 ADP + Orthophosphate + L-Glutamate + Carbamoyl phosphate (R00575, EC 6.3.5.5). Catalysed by carbamoyl-phosphate synthase large subunit: 112522650; carbamoyl-phosphate synthase small subunit: 112527658.
* Carbamoyl phosphate => N-Carbamoyl-L-aspartate. Carbamoyl phosphate + L-Aspartate <=> Orthophosphate + N-Carbamoyl-L-aspartate (R01397, EC 2.1.3.2). Catalysed by aspartate carbamoyltransferase catalytic subunit: 112506507, 112519631.
* N-Carbamoyl-L-aspartate <=> (S)-Dihydroorotate. (S)-Dihydroorotate + H2O <=> N-Carbamoyl-L-aspartate (R01993, EC 3.5.2.3). Catalysed by dihydroorotase: 112523224.
* (S)-Dihydroorotate <=> Orotate. (S)-Dihydroorotate + Quinone <=> Orotate + Hydroquinone (R01868, EC 1.3.5.2). Catalysed by dihydroorotate dehydrogenase: 112519364.
* Orotate + 5-Phospho-alpha-D-ribose 1-diphosphate <=> Orotidine 5'-phosphate. Orotidine 5'-phosphate + Diphosphate <=> Orotate + 5-Phospho-alpha-D-ribose 1-diphosphate (R01870, EC 2.4.2.10). Catalysed by uridine monophosphate synthetase: 112503933.
* Orotidine 5'-phosphate => UMP. Orotidine 5'-phosphate <=> UMP + CO2 (R00965, EC 4.1.1.23). Catalysed by uridine monophosphate synthetase: 112503933.
* Uracil => UMP. UMP + Diphosphate <=> Uracil + 5-Phospho-alpha-D-ribose 1-diphosphate (R00966, EC 2.4.2.9). Catalysed by uracil phosphoribosyltransferase: 112506828.
* UMP => Uridine. UMP + H2O <=> Uridine + Orthophosphate (R00963, EC 3.1.3.5). Catalysed by 5'/3'-nucleotidase: 112502573, 112517342.
* Uridine => UMP. ATP + Uridine <=> ADP + UMP (R00964, EC 2.7.1.48). Catalysed by uridine kinase: LOC112509384 (112509384), LOC112500287 (112500287), LOC112525254 (112525254), LOC112513067 (112513067), LOC112511127 (112511127), LOC112514394 (112514394), LOC112528100 (112528100).
* Uracil <=> Pseudouridine 5'-phosphate. Uracil + D-Ribose 5-phosphate <=> Pseudouridine 5'-phosphate + H2O (R01055, EC 4.2.1.70). Catalysed by pseudouridylate synthase: 112527173.
* Uridine => UMP. UTP + Uridine <=> UDP + UMP (R00967). Catalysed by uridine kinase: LOC112509384, LOC112500287, LOC112525254, LOC112513067, LOC112511127, LOC112514394, LOC112528100.
* Uridine => UMP. GTP + Uridine <=> GDP + UMP (R00968, EC 2.7.1.48). Catalysed by uridine kinase: LOC112509384, LOC112500287, LOC112525254, LOC112513067, LOC112511127, LOC112514394, LOC112528100.
* Uridine => UMP. ITP + Uridine <=> IDP + UMP (R00970). Catalysed by uridine kinase: LOC112509384, LOC112500287, LOC112525254, LOC112513067, LOC112511127, LOC112514394, LOC112528100.
* Uridine => Uracil. Uridine + H2O <=> Uracil + D-Ribose (R01080, EC 3.2.2.3). Catalysed by uridine nucleosidase: LOC112513463 (112513463), LOC112502027 (112502027).
* Uridine => UMP. dGTP + Uridine <=> dGDP + UMP (R01880). Catalysed by uridine kinase: LOC112509384, LOC112500287, LOC112525254, LOC112513067, LOC112511127, LOC112514394, LOC112528100.
* Uridine => UMP. dTTP + Uridine <=> dTDP + UMP (R02097). Catalysed by uridine kinase: LOC112509384, LOC112500287, LOC112525254, LOC112513067, LOC112511127, LOC112514394, LOC112528100.
* Uridine => UMP. dCTP + Uridine <=> dCDP + UMP (R02327). Catalysed by uridine kinase: LOC112509384, LOC112500287, LOC112525254, LOC112513067, LOC112511127, LOC112514394, LOC112528100.
* Uridine => UMP. dUTP + Uridine <=> dUDP + UMP (R02332). Catalysed by uridine kinase: LOC112509384, LOC112500287, LOC112525254, LOC112513067, LOC112511127, LOC112514394, LOC112528100.
* UDP => UMP. UDP + H2O <=> UMP + Orthophosphate (R00155, EC 3.6.1.5). Catalysed by apyrase: 112523319, 112528677; apyrase: 112519278, 112521063.
* dUMP => dUDP. ATP + dUMP <=> ADP + dUDP (R02098, EC 2.7.4.9). Catalysed by dTMP kinase: LOC112518708.
* dUMP => Deoxyuridine. dUMP + H2O <=> Deoxyuridine + Orthophosphate (R02102, EC 3.1.3.5, 3.1.3.89). Catalysed by 5'/3'-nucleotidase: 112502573, 112517342; 5'-deoxynucleotidase: 112525137, 112517235.
* Deoxyuridine => dUMP. ATP + Deoxyuridine <=> ADP + dUMP (R02099, EC 2.7.1.21). Catalysed by thymidine kinase: 112505848, 112519806.
* dTMP => Thymidine. dTMP + H2O <=> Thymidine + Orthophosphate (R01569, EC 3.1.3.5, 3.1.3.89). Catalysed by 5'/3'-nucleotidase: 112502573, 112517342; 5'-deoxynucleotidase: 112525137, 112517235.
* Thymidine => dTMP. ATP + Thymidine <=> ADP + dTMP (R01567, EC 2.7.1.21). Catalysed by thymidine kinase: 112505848, 112519806.
* dTDP => dTMP. dTDP + H2O <=> dTMP + Orthophosphate (R02092, EC 3.6.1.5). Catalysed by apyrase: 112523319, 112528677; apyrase: 112519278, 112521063.
* dTTP => dTDP. dTTP + H2O <=> dTDP + Orthophosphate (R02095, EC 3.6.1.5). Catalysed by apyrase: 112523319, 112528677; apyrase: 112519278, 112521063.
* dTTP => dTMP. dTTP + H2O <=> dTMP + Diphosphate (R11323, EC 3.6.1.9). Catalysed by ectonucleotide pyrophosphatase/phosphodiesterase family member 1/3: LOC112500620 (112500620).
* UTP => UDP. UTP + H2O <=> UDP + Orthophosphate (R00159, EC 3.6.1.5). Catalysed by apyrase: 112523319, 112528677; apyrase: 112519278, 112521063.
* UTP => UMP. UTP + H2O <=> UMP + Diphosphate (R00662, EC 3.6.1.9). Catalysed by ectonucleotide pyrophosphatase/phosphodiesterase family member 1/3: LOC112500620.
* CTP => CMP. CTP + H2O <=> CMP + Diphosphate (R00515, EC 3.6.1.9). Catalysed by ectonucleotide pyrophosphatase/phosphodiesterase family member 1/3: LOC112500620.
* Cytidine => CMP. ATP + Cytidine <=> ADP + CMP (R00513, EC 2.7.1.48). Catalysed by uridine kinase: LOC112509384, LOC112500287, LOC112525254, LOC112513067, LOC112511127, LOC112514394, LOC112528100.
* CMP => Cytidine. CMP + H2O <=> Cytidine + Orthophosphate (R00511, EC 3.1.3.5, 3.1.3.91). Catalysed by 5'/3'-nucleotidase: 112502573, 112517342; 7-methylguanosine nucleotidase: 112526143.
* Cytidine => CMP. UTP + Cytidine <=> UDP + CMP (R00516). Catalysed by uridine kinase: LOC112509384, LOC112500287, LOC112525254, LOC112513067, LOC112511127, LOC112514394, LOC112528100.
* CMP <=> CDP. ATP + CMP <=> ADP + CDP (R00512, EC 2.7.4.14). Catalysed by UMP-CMP kinase: 112501087, 112522723, 112519546.
* CDP => CMP. CDP + H2O <=> CMP + Orthophosphate (R00514, EC 3.6.1.5). Catalysed by apyrase: 112523319, 112528677; apyrase: 112519278, 112521063.
* dCTP => dCMP. dCTP + H2O <=> dCMP + Diphosphate (R01668, EC 3.6.1.12). Catalysed by dCTP diphosphatase: 112514179, 112523474, 112518441.
* dCMP => dUMP. dCMP + H2O <=> dUMP + Ammonia (R01663, EC 3.5.4.12). Catalysed by dCMP deaminase: 112511549.
* dCMP => Deoxycytidine. dCMP + H2O <=> Deoxycytidine + Orthophosphate (R01664, EC 3.1.3.5, 3.1.3.89). Catalysed by 5'/3'-nucleotidase: 112502573, 112517342; 5'-deoxynucleotidase: 112525137, 112517235.
* dCMP <=> dCDP. ATP + dCMP <=> ADP + dCDP (R01665, EC 2.7.4.14). Catalysed by UMP-CMP kinase: 112501087, 112522723, 112519546.
* 2'-Deoxy-5-hydroxymethylcytidine-5'-diphosphate => 2'-Deoxy-5-hydroxymethylcytidine-5'-triphosphate. 2'-Deoxy-5-hydroxymethylcytidine-5'-diphosphate + ATP <=> 2'-Deoxy-5-hydroxymethylcytidine-5'-triphosphate + ADP (R00139, EC 2.7.4.6). Catalysed by nucleoside-diphosphate kinase: 112508887, 112527464, 112519757.
* Deoxycytidine => Deoxyuridine. Deoxycytidine + H2O <=> Deoxyuridine + Ammonia (R02485, EC 3.5.4.5). Catalysed by cytidine deaminase: 112500952, 112516777.
* Cytidine => CMP. GTP + Cytidine <=> GDP + CMP (R00517, EC 2.7.1.48). Catalysed by uridine kinase: LOC112509384, LOC112500287, LOC112525254, LOC112513067, LOC112511127, LOC112514394, LOC112528100.
* Cytidine => CMP. dATP + Cytidine <=> dADP + CMP (R01548). Catalysed by uridine kinase: LOC112509384, LOC112500287, LOC112525254, LOC112513067, LOC112511127, LOC112514394, LOC112528100.
* Cytidine => Uridine. Cytidine + H2O <=> Uridine + Ammonia (R01878, EC 3.5.4.5). Catalysed by cytidine deaminase: 112500952, 112516777.
* Cytidine => CMP. dGTP + Cytidine <=> dGDP + CMP (R02091). Catalysed by uridine kinase: LOC112509384, LOC112500287, LOC112525254, LOC112513067, LOC112511127, LOC112514394, LOC112528100.
* Cytidine => CMP. dCTP + Cytidine <=> dCDP + CMP (R02371). Catalysed by uridine kinase: LOC112509384, LOC112500287, LOC112525254, LOC112513067, LOC112511127, LOC112514394, LOC112528100.
* Cytidine => CMP. dUTP + Cytidine <=> dUDP + CMP (R02372). Catalysed by uridine kinase: LOC112509384, LOC112500287, LOC112525254, LOC112513067, LOC112511127, LOC112514394, LOC112528100.
* CTP => CDP. CTP + H2O <=> CDP + Orthophosphate (R00569, EC 3.6.1.5). Catalysed by apyrase: 112523319, 112528677; apyrase: 112519278, 112521063.
* P1,P4-Bis(5'-uridyl) tetraphosphate => UTP. P1,P4-Bis(5'-uridyl) tetraphosphate + H2O <=> UTP + UMP (R00969, EC 3.6.1.17). Catalysed by bis(5'-nucleosidyl)-tetraphosphatase: 112522692.
* 3'-UMP => Uridine. 3'-UMP + H2O <=> Uridine + Orthophosphate (R01877, EC 3.1.3.6). Catalysed by 5'/3'-nucleotidase: 112502573, 112517342.
* 3'-CMP => Cytidine. 3'-CMP + H2O <=> Cytidine + Orthophosphate (R02370, EC 3.1.3.6). Catalysed by 5'/3'-nucleotidase: 112502573, 112517342.

This pathway is Pyrimidine metabolism - Cynara cardunculus var. scolymus (artichoke).
KEGG pathway ccav00240
Class: Metabolism > Nucleotide metabolism

## Modules complete in this genome
* Pyrimidine degradation, uracil => beta-alanine, thymine => 3-aminoisobutanoate (M00046)
* Pyrimidine ribonucleotide biosynthesis, UMP => UDP/UTP,CDP/CTP (M00052)
* Deoxyribonucleotide biosynthesis, ADP/GDP/CDP/UDP => dATP/dGTP/dCTP/dUTP (M00053)
* Pyrimidine deoxyribonucleotide biosynthesis, UDP => dTTP (M00938)
